Glycogen biosynthesis in Providencia sneebia DSM 19967

Class: Glycan biosynthesis. Proteins placed by automatic annotation (unreviewed entries).

Member: glucose-1-phosphate adenylyltransferase (EC 2.7.7.27). Genes: glgC (OO7_13514, K8WIE8)
  alpha-D-glucose 1-phosphate + ATP + H(+) = ADP-alpha-D-glucose + diphosphate [RHEA:12120]
Member: starch synthase (EC 2.4.1.21). Genes: glgA (OO7_02471, K8WU19)
  [(1->4)-alpha-D-glucosyl](n) + ADP-alpha-D-glucose = [(1->4)-alpha-D-glucosyl](n+1) + ADP + H(+) [RHEA:18189]
Other members. Genes: glgB (OO7_02476, K8WJZ7)
